Organism: Beta vulgaris
Source: MapMan bin assignment (PLAZA 5.0)

Genes assigned to this bin (2):
- EL10Ac2g04161
- EL10Ac8g18807

MapMan bin: Protein biosynthesis > ribosome biogenesis > small ribosomal subunit (SSU) > SSU proteome > component RPS11
Identifier: 17.1.3.1.12
Parent bin: Protein biosynthesis > ribosome biogenesis > small ribosomal subunit (SSU) > SSU proteome
